A KEGG organism pathway
Organism: Littorina saxatilis (Eukaryotes > Animals > other Protostomes > Mollusks)
Projected from a reference pathway through KEGG orthologs, so not all of it need apply to this organism.
Only part of this genome's gene assignments is listed here.

Reactions
2-Oxo-3-hydroxy-4-phosphobutanoate <=> O-Phospho-4-hydroxy-L-threonine. O-Phospho-4-hydroxy-L-threonine + 2-Oxoglutarate <=> 2-Oxo-3-hydroxy-4-phosphobutanoate + L-Glutamate (R05085, EC 2.6.1.52). Catalysed by phosphoserine aminotransferase: 138967675.
Pyridoxine phosphate => Pyridoxal phosphate. Pyridoxine phosphate + Oxygen <=> Hydrogen peroxide + Pyridoxal phosphate (R00278, EC 1.4.3.5). Catalysed by pyridoxamine 5'-phosphate oxidase: 138981896.
D-Ribose 5-phosphate + D-Glyceraldehyde 3-phosphate + L-Glutamine => Pyridoxal phosphate. D-Ribose 5-phosphate + D-Glyceraldehyde 3-phosphate + L-Glutamine <=> Pyridoxal phosphate + L-Glutamate + 3 H2O + Orthophosphate (R10089, EC 4.3.3.6). Catalysed by pyridoxal 5'-phosphate synthase pdxT subunit: 138971746.
Pyridoxal => Pyridoxal phosphate. ATP + Pyridoxal <=> ADP + Pyridoxal phosphate (R00174, EC 2.7.1.35). Catalysed by pyridoxine kinase: 138961996.
Pyridoxal phosphate => Pyridoxal. Pyridoxal phosphate + H2O <=> Pyridoxal + Orthophosphate (R00173, EC 3.1.3.74). Catalysed by pyridoxal phosphate phosphatase PHOSPHO2: 138982445.
Pyridoxine <=> Pyridoxal. Pyridoxine + Oxygen <=> Pyridoxal + Hydrogen peroxide (R01711, EC 1.4.3.5). Catalysed by pyridoxamine 5'-phosphate oxidase: 138981896.
Pyridoxine => Pyridoxine phosphate. ATP + Pyridoxine <=> ADP + Pyridoxine phosphate (R01909, EC 2.7.1.35). Catalysed by pyridoxine kinase: 138961996.
Pyridoxine phosphate => Pyridoxine. Pyridoxine + Orthophosphate <=> Pyridoxine phosphate + H2O (R01911, EC 3.1.3.74). Catalysed by pyridoxal phosphate phosphatase PHOSPHO2: 138982445.
Pyridoxamine phosphate => Pyridoxal phosphate. Pyridoxamine phosphate + H2O + Oxygen <=> Pyridoxal phosphate + Ammonia + Hydrogen peroxide (R00277, EC 1.4.3.5). Catalysed by pyridoxamine 5'-phosphate oxidase: 138981896.
Pyridoxamine <=> Pyridoxal. Pyridoxamine + H2O + Oxygen <=> Pyridoxal + Ammonia + Hydrogen peroxide (R01710, EC 1.4.3.5). Catalysed by pyridoxamine 5'-phosphate oxidase: 138981896.
Pyridoxamine => Pyridoxamine phosphate. ATP + Pyridoxamine <=> ADP + Pyridoxamine phosphate (R02493, EC 2.7.1.35). Catalysed by pyridoxine kinase: 138961996.
Pyridoxamine phosphate => Pyridoxamine. Pyridoxamine + Orthophosphate <=> Pyridoxamine phosphate + H2O (R02494, EC 3.1.3.74). Catalysed by pyridoxal phosphate phosphatase PHOSPHO2: 138982445.

The pathway described above: Vitamin B6 metabolism - Littorina saxatilis
KEGG pathway lsax00750
Class: Metabolism > Metabolism of cofactors and vitamins
